Organism: Zostera marina
Source: MapMan bin assignment (PLAZA 5.0)

Genes assigned to this bin (1):
- Zosma01g36880

MapMan bin: Photosynthesis > photophosphorylation > photosystem I > assembly and maintenance > assembly factor (PPD1)
Identifier: 1.1.4.3.2
Parent bin: Photosynthesis > photophosphorylation > photosystem I > assembly and maintenance
